# Glycerophospholipid metabolism - Ligilactobacillus murinus
KEGG pathway lmur00564
Organism: Ligilactobacillus murinus (Prokaryotes > Bacteria > Bacilli > Ligilactobacillus)
Derived from the reference map by orthology, which does not show that the pathway is active here.
Only part of this genome's gene assignments is listed here.
Class: Metabolism > Lipid metabolism

Reactions:
* Phosphatidate => CDP-diacylglycerol. CTP + Phosphatidate <=> Diphosphate + CDP-diacylglycerol (R01799, EC 2.7.7.41). Catalysed by phosphatidate cytidylyltransferase: CPS94_02685.
* 1,2-Diacyl-sn-glycerol => Phosphatidate. ATP + 1,2-Diacyl-sn-glycerol <=> ADP + Phosphatidate (R02240, EC 2.7.1.107). Catalysed by diacylglycerol kinase (ATP): CPS94_01055.
* sn-Glycero-3-phosphocholine => sn-Glycerol 3-phosphate + Choline. sn-Glycero-3-phosphocholine + H2O <=> Choline + sn-Glycerol 3-phosphate (R01030, EC 3.1.4.46). Catalysed by glycerophosphoryl diester phosphodiesterase: CPS94_02280, CPS94_05045.
* sn-Glycerol 3-phosphate <=> Glycerone phosphate. sn-Glycerol 3-phosphate + NAD+ <=> Glycerone phosphate + NADH + H+ (R00842, EC 1.1.1.94). Catalysed by glycerol-3-phosphate dehydrogenase (NAD(P)+): CPS94_06455.
* 1-Acyl-sn-glycerol 3-phosphate => Phosphatidate. Phosphatidate + CoA <=> 1-Acyl-sn-glycerol 3-phosphate + Acyl-CoA (R02241, EC 2.3.1.51). Catalysed by 1-acyl-sn-glycerol-3-phosphate acyltransferase: CPS94_03950.
* sn-Glycerol 3-phosphate <=> Glycerone phosphate. sn-Glycerol 3-phosphate + NADP+ <=> Glycerone phosphate + NADPH + H+ (R00844, EC 1.1.1.94). Catalysed by glycerol-3-phosphate dehydrogenase (NAD(P)+): CPS94_06455.
* sn-Glycerol 3-phosphate => 1-Acyl-sn-glycerol 3-phosphate. Acyl phosphate + sn-Glycerol 3-phosphate <=> 1-Acyl-sn-glycerol 3-phosphate + Orthophosphate (R12241, EC 2.3.1.275). Catalysed by acyl phosphate:glycerol-3-phosphate acyltransferase: CPS94_03425.
* sn-Glycero-3-phosphoethanolamine => Ethanolamine + sn-Glycerol 3-phosphate. sn-Glycero-3-phosphoethanolamine + H2O <=> Ethanolamine + sn-Glycerol 3-phosphate (R01470, EC 3.1.4.46). Catalysed by glycerophosphoryl diester phosphodiesterase: CPS94_02280, CPS94_05045.
* CDP-diacylglycerol => Phosphatidylglycerophosphate. CDP-diacylglycerol + sn-Glycerol 3-phosphate <=> CMP + Phosphatidylglycerophosphate (R01801, EC 2.7.8.5). Catalysed by CDP-diacylglycerol---glycerol-3-phosphate 3-phosphatidyltransferase: pgsA (CPS94_02065).
* Phosphatidylglycerophosphate => Phosphatidylglycerol. Phosphatidylglycerophosphate + H2O <=> Phosphatidylglycerol + Orthophosphate (R02029, EC 3.1.3.27). Catalysed by phosphatidylglycerophosphatase: CPS94_04510.
* Phosphatidylglycerol => Cardiolipin. 2 Phosphatidylglycerol <=> Cardiolipin + Glycerol (R07390, EC 2.7.8.-). Catalysed by cardiolipin synthase A/B: cls (CPS94_04905).
